One subsystem of AGORA2 Klebsiella pneumoniae ERR2221297, a genome-scale metabolic model of Klebsiella pneumoniae ERR2221297, version 2.01: 21 reactions and 16 genes.
Reactions are grouped by the subsystem they have in other AGORA2 strains.

reaction | equation | compartment | EC | gene rule | PMID
4-amino-4-deoxychorismate synthase | chorismate + L-glutamine -> 4-amino-4-deoxychorismate + L-glutamate | cytoplasm | 2.6.1.85 | ERR2221297.contigs.RAST.CDS.4482 or ERR2221297.contigs.RAST.CDS.1889 or ERR2221297.contigs.RAST.CDS.4997 | -
4-aminobenzoate synthase | 4-amino-4-deoxychorismate -> 4-Aminobenzoate + proton + Pyruvate | cytoplasm | 4.1.3.38 | ERR2221297.contigs.RAST.CDS.2060 | -
dihydropteroate synthase | 2-Amino-4-hydroxy-6-hydroxymethyl-7,8-dihydropteridine + 4-Aminobenzoate -> Dihydropteroate + Water | cytoplasm | 2.5.1.15 | ERR2221297.contigs.RAST.CDS.1699 | -
dihydrofolate synthase | ATP + Dihydropteroate + L-glutamate -> ADP + 7,8-Dihydrofolate + proton + hydrogenphosphate | cytoplasm | 6.3.2.12 | ERR2221297.contigs.RAST.CDS.3932 and ERR2221297.contigs.RAST.CDS.3932 | -
dihydrofolate reductase | 7,8-Dihydrofolate + Nicotinamide adenine dinucleotide phosphate <-> Folate + Nicotinamide adenine dinucleotide phosphate - reduced | cytoplasm | 1.5.1.3 | ERR2221297.contigs.RAST.CDS.1519 or ERR2221297.contigs.RAST.CDS.1248 | -
Dihydrofolate Reductase | 7,8-Dihydrofolate + proton + Nicotinamide adenine dinucleotide phosphate - reduced <-> Nicotinamide adenine dinucleotide phosphate + 5,6,7,8-Tetrahydrofolate | cytoplasm | 1.5.1.3 | ERR2221297.contigs.RAST.CDS.1519 or ERR2221297.contigs.RAST.CDS.1248 | -
TetrahydrofolateL-glutamate gamma-ligase (ADP-forming) | ATP + L-glutamate + 5,6,7,8-Tetrahydrofolate -> ADP + proton + hydrogenphosphate + Tetrahydrofolyl-[Glu](2) | cytoplasm | 6.3.2.17 | ERR2221297.contigs.RAST.CDS.3932 and ERR2221297.contigs.RAST.CDS.3932 | -
dihydropteroate synthase | 2-Amino-4-hydroxy-6-hydroxymethyl-7,8-dihydropteridine diphosphate + 4-Aminobenzoate -> Dihydropteroate + Diphosphate | cytoplasm | 2.5.1.15 | ERR2221297.contigs.RAST.CDS.1699 | -
Folylpolyglutamate Synthetase (10Fthf) | 10-Formyltetrahydrofolate + ATP + 4 L-glutamate -> 10-formyltetrahydrofolate-[Glu](5) + ADP + 3 Water + proton + hydrogenphosphate | cytoplasm | 6.3.2.17 | ERR2221297.contigs.RAST.CDS.3932 and ERR2221297.contigs.RAST.CDS.3932 | -
alkaline phosphatase (Dihydroneopterin) | 7,8-dihydroneopterin 3-triphosphate(4-) + 3 Water -> Dihydroneopterin + 2 proton + 3 hydrogenphosphate | cytoplasm | 3.1.3.1 | ERR2221297.contigs.RAST.CDS.4748 | -
dihydroneopterin aldolase | Dihydroneopterin -> 2-Amino-4-hydroxy-6-hydroxymethyl-7,8-dihydropteridine + glycolaldehyde | cytoplasm | 4.1.2.25 | ERR2221297.contigs.RAST.CDS.2286 | -
2-amino-4-hydroxy-6-hydroxymethyldihydropteridine diphosphokinase | 2-Amino-4-hydroxy-6-hydroxymethyl-7,8-dihydropteridine + ATP -> 2-Amino-4-hydroxy-6-hydroxymethyl-7,8-dihydropteridine diphosphate + AMP + proton | cytoplasm | 2.7.6.3 | ERR2221297.contigs.RAST.CDS.1354 | -
5-Formethyltetrahydrofolate Cyclo-Ligase | 5-formyltetrahydrofolate(2-) + ATP -> ADP + 5,10-Methenyltetrahydrofolate + hydrogenphosphate | cytoplasm | 6.3.3.2 | ERR2221297.contigs.RAST.CDS.3553 | -
Methenyltetrahydrofolate Cyclohydrolase | Water + 5,10-Methenyltetrahydrofolate <-> 10-Formyltetrahydrofolate + proton | cytoplasm | 3.5.4.9 | ERR2221297.contigs.RAST.CDS.4586 and ERR2221297.contigs.RAST.CDS.4586 | -
formyltetrahydrofolate deformylase | 10-Formyltetrahydrofolate + Water -> Formate + proton + 5,6,7,8-Tetrahydrofolate | cytoplasm | 3.5.1.10 | ERR2221297.contigs.RAST.CDS.5133 | -
Methylenetetrahydrofolate Dehydrogenase (NADP) | 5,10-Methylenetetrahydrofolate + Nicotinamide adenine dinucleotide phosphate <-> 5,10-Methenyltetrahydrofolate + Nicotinamide adenine dinucleotide phosphate - reduced | cytoplasm | 1.5.1.5 | ERR2221297.contigs.RAST.CDS.4586 and ERR2221297.contigs.RAST.CDS.4586 | -
methylenetetrahydrofolate reductase NADPH2 | 5-Methyltetrahydrofolate + Nicotinamide adenine dinucleotide phosphate <-> 2 proton + 5,10-Methylenetetrahydrofolate + Nicotinamide adenine dinucleotide phosphate - reduced | cytoplasm | 1.5.1.20 | ERR2221297.contigs.RAST.CDS.2115 | -
GTP 7, 8-8, 9-Dihydrolase | GTP + Water -> Formamidopyrimidine nucleoside triphosphate | cytoplasm | 3.5.4.16 | ERR2221297.contigs.RAST.CDS.2916 | -
Formamidopyrimidine Nucleoside Triphosphate 7, 8-8, 9-Dihydrolase | Formamidopyrimidine nucleoside triphosphate + Water -> 2,5-Diaminopyrimidine nucleoside triphosphate + Formate + proton | cytoplasm | 3.5.4.16 | ERR2221297.contigs.RAST.CDS.2916 | -
GTP 7, 8-8, 9-Dihydrolase | 2,5-Diaminopyrimidine nucleoside triphosphate -> 2,5-Diamino-6-(5-triphosphoryl-3,4-trihydroxy-2-oxopentyl)- amino-4-oxopyrimidine | cytoplasm | 3.5.4.16 | ERR2221297.contigs.RAST.CDS.2916 | -
2-Amino-4-Hydroxy-6- (Erythro-1, 2, 3-Trihydroxypropyl) Dihydropteridine Triphosphate 7, 8-8, 9-Dihydrolase | 7,8-dihydroneopterin 3-triphosphate(4-) + Water -> 2,5-Diamino-6-(5-triphosphoryl-3,4-trihydroxy-2-oxopentyl)- amino-4-oxopyrimidine | cytoplasm | 3.5.4.16 | ERR2221297.contigs.RAST.CDS.2916 | -

Subsystem: Folate metabolism